Organism: Oryza sativa ssp. japonica
Source: MapMan bin assignment (PLAZA 5.0)

Aminotransferase (1):
LOC4323866

Decarboxylase (7):
LOC4343080, LOC4348505, LOC4325604, LOC4344636, LOC4339281, LOC4344637, LOC4348564

Tyrosine (12):
- LOC4328618 (fumarylacetoacetase-like)
- LOC4329098 (tyrosine aminotransferase)
- LOC4329101 (nicotianamine aminotransferase 1-like)
- LOC4329692 (glutathione S-transferase zeta class)
- LOC4339844 (homogentisate 1,2-dioxygenase-like)
- LOC4340970 (nicotianamine aminotransferase 1-like)
- LOC4350712 (nicotianamine aminotransferase 1-like)
- LOC4351017 (nicotianamine aminotransferase 1-like)
- LOC4351775 (glutathione S-transferase)
- LOC4351776 (glutathione S-transferase)
- LOC9266826 (glutathione S-transferase zeta class)
- LOC9267778 (nicotianamine aminotransferase A)

MapMan bin: Amino acid metabolism > degradation > aromatic amino acid
Identifier: 4.2.8
Parent bin: Amino acid metabolism > degradation
Child terms with annotated genes: Amino acid metabolism > degradation > aromatic amino acid > aromatic-amino-acid aminotransferase (1); Amino acid metabolism > degradation > aromatic amino acid > aromatic amino acid decarboxylase (7); Amino acid metabolism > degradation > aromatic amino acid > tyrosine (12)
